Pathway: Bacterial chemotaxis - Salicibibacter cibi
KEGG pathway scib02030
Organism: Salicibibacter cibi (Prokaryotes > Bacteria > Bacilli > Salicibibacter)
Genes are placed on KEGG's reference pathway by orthology. The organism may not use every step.
Class: Cellular Processes > Cell motility

Chemotaxis is the process by which cells sense chemical gradients in their environment and then move towards more favorable conditions. In chemotaxis, events at the receptors control autophosphorylation of the CheA histidine kinase, and the phosphohistidine is the substrate for the response regulator CheY, which catalyzes the transfer of the phosphoryl group to a conserved aspartate. The resulting CheY-P can interact with the switch mechanism in the motor. This interaction causes a change in behavior, such as in direction or speed of rotation of flagella.

## Interactions and regulation (reference wiring, genes placed by orthology)
  HUG20_14190 [cheA] activates HUG20_10315 [cheY] and HUG20_09580 [cheV] by phosphorylation.
  HUG20_10315 [cheY] acts indirectly on the complex of fliY + fliM + fliG.
  HUG20_10315 [cheY] dissociates from HUG20_10280 [cheC].
  HUG20_10280 [cheC] binds HUG20_10275 [cheD].
  HUG20_10275 [cheD] activates HUG20_01055 [mcp]/HUG20_06405 [mcp].
  HUG20_01055 [mcp]/HUG20_06405 [mcp] activates the complex of HUG20_14185 [cheW] + HUG20_14190 [cheA].
  The complex of fliY + fliM + fliG acts indirectly on the complex of motP + motB.
  HUG20_08175 [cheR] activates and inhibits HUG20_01055 [mcp]/HUG20_06405 [mcp] by methylation.
  fliY inhibits HUG20_10315 [cheY] by dephosphorylation.
  D-Ribose activates HUG20_15520 [rbsB].

## Genes
  HUG20_01055: HAMP domain-containing protein [K03406]
  HUG20_06405: methyl-accepting chemotaxis protein [K03406]
  HUG20_15520: substrate-binding domain-containing protein [K10439]
  HUG20_14190: chemotaxis protein CheA [K03407; EC 2.7.13.3]
  HUG20_14185: chemotaxis protein CheW [K03408]
  HUG20_10315: response regulator [K03413]
  HUG20_10280: chemotaxis protein CheC [K03410]
  HUG20_09580: purine-binding chemotaxis protein CheW [K03415]
  HUG20_10275: chemotaxis protein CheD [K03411; EC 3.5.1.44]
  HUG20_08175: protein-glutamate O-methyltransferase CheR [K00575; EC 2.1.1.80]
  fliG (HUG20_10370): flagellar motor switch protein FliG [K02410]
  fliM (HUG20_10325): flagellar motor switch protein FliM [K02416]
  fliY (HUG20_10320): flagellar motor switch phosphatase FliY [K02417]
  motP (HUG20_15565): flagellar motor protein MotP [K02556]
  motB (HUG20_15560): flagellar motor protein MotB [K02557]
